Glycerophospholipid metabolism in Chryseomicrobium excrementi

Class: Membrane lipid metabolism. Proteins placed by automatic annotation (unreviewed entries).

Member: glycerol-3-phosphate dehydrogenase [NAD(P)(+)] (EC 1.1.1.94); glycerol-3-phosphate dehydrogenase (NAD(+)) (EC 1.1.1.8). Genes: gpsA (CQS04_02575, A0A2M9F2T6)
  sn-glycerol 3-phosphate + NAD(+) = dihydroxyacetone phosphate + NADH + H(+) [RHEA:11092]
  sn-glycerol 3-phosphate + NADP(+) = dihydroxyacetone phosphate + NADPH + H(+) [RHEA:11096]
Member: heptaprenylglyceryl phosphate synthase (EC 2.5.1.n9). Genes: pcrB (CQS04_12585, A0A2M9EWV0)
  sn-glycerol 1-phosphate + all-trans-heptaprenyl diphosphate = 3-heptaprenyl-sn-glycero-1-phosphate + diphosphate [RHEA:33495]
